Protein lipoylation via endogenous pathway in Eremothecium sinecaudum

Class: Protein modification. Proteins placed by automatic annotation (unreviewed entries).

Sub-pathway: protein N(6)-(lipoyl)lysine from octanoyl-[acyl-carrier-protein]
Step 1 of 2: lipoyl(octanoyl) transferase (EC 2.3.1.181). Genes: AW171_hschr53043 (A0A0X8HTG0)
  octanoyl-[ACP] + L-lysyl-[protein] = N(6)-octanoyl-L-lysyl-[protein] + holo-[ACP] + H(+) [RHEA:17665]
Step 2 of 2: lipoyl synthase (EC 2.8.1.8). Genes: AW171_hschr31466 (A0A109UY34)
  [[Fe-S] cluster scaffold protein carrying a second [4Fe-4S](2+) cluster] + N(6)-octanoyl-L-lysyl-[protein] + 2 oxidized [2Fe-2S]-[ferredoxin] + 2 S-adenosyl-L-methionine + 4 H(+) = [[Fe-S] cluster scaffold protein] + N(6)-[(R)-dihydrolipoyl]-L-lysyl-[protein] + 4 Fe(3+) + 2 hydrogen sulfide + 2 5'-deoxyadenosine + 2 L-methionine + 2 reduced [2Fe-2S]-[ferredoxin] [RHEA:16585]
